L-methionine biosynthesis via de novo pathway in Tranquillimonas rosea

Class: Amino-acid biosynthesis. Proteins placed by automatic annotation (unreviewed entries).

Sub-pathway: L-homocysteine from O-succinyl-L-homoserine
Step 1 of 1. Genes: metZ (SAMN04490244_110118, A0A1H9WEC7)
  O-succinyl-L-homoserine + hydrogen sulfide = L-homocysteine + succinate [RHEA:27826]

Sub-pathway: L-homoserine from L-aspartate
Step 1 of 3: aspartate kinase (EC 2.7.2.4). Genes: SAMN04490244_10676 (A0A1H9UXM5)
  L-aspartate + ATP = 4-phospho-L-aspartate + ADP [RHEA:23776]
Step 2 of 3: aspartate-semialdehyde dehydrogenase (EC 1.2.1.11). Genes: asd (SAMN04490244_10577, A0A1H9U7U9)
  L-aspartate 4-semialdehyde + phosphate + NADP(+) = 4-phospho-L-aspartate + NADPH + H(+) [RHEA:24284]

Sub-pathway: L-methionine from L-homocysteine (MetH route)
Step 1 of 1: methionine synthase (EC 2.1.1.13). Genes: SAMN04490244_11473 (A0A1H9WY38)
  (6S)-5-methyl-5,6,7,8-tetrahydrofolate + L-homocysteine = (6S)-5,6,7,8-tetrahydrofolate + L-methionine [RHEA:11172]

Sub-pathway: O-acetyl-L-homoserine from L-homoserine
Step 1 of 1: homoserine O-acetyltransferase (EC 2.3.1.31). Genes: metAA (SAMN04490244_10195, A0A1H9PAG1)
  L-homoserine + acetyl-CoA = O-acetyl-L-homoserine + CoA [RHEA:13701]

Not placed at a step:
Other members. Genes: SAMN04490244_101597 (A0A1H9QEQ2)
